A KEGG organism pathway
Organism: Bradyrhizobium roseum (Prokaryotes > Bacteria > Alphaproteobacteria > Bradyrhizobium)
Derived from the reference map by orthology, which does not show that the pathway is active here.

Reaction sequence 1
Step 1: L-Aspartate => 4-Phospho-L-aspartate. ATP + L-Aspartate <=> ADP + 4-Phospho-L-aspartate (R00480, EC 2.7.2.4). Catalysed by aspartate kinase: QUH67_03065.
Step 2: 4-Phospho-L-aspartate => L-Aspartate 4-semialdehyde. L-Aspartate 4-semialdehyde + Orthophosphate + NADP+ <=> 4-Phospho-L-aspartate + NADPH + H+ (R02291, EC 1.2.1.11). Catalysed by aspartate-semialdehyde dehydrogenase: QUH67_01705, QUH67_17390.
Step 3: L-Aspartate 4-semialdehyde <=> L-Homoserine. L-Homoserine + NAD+ <=> L-Aspartate 4-semialdehyde + NADH + H+ (R01773, EC 1.1.1.3). Catalysed by homoserine dehydrogenase: QUH67_18920. Alternatively: L-Homoserine + NADP+ <=> L-Aspartate 4-semialdehyde + NADPH + H+ (R01775, EC 1.1.1.3). Catalysed by homoserine dehydrogenase: QUH67_18920.
Step 4: L-Homoserine => O-Phospho-L-homoserine. ATP + L-Homoserine <=> ADP + O-Phospho-L-homoserine (R01771, EC 2.7.1.39). Catalysed by homoserine kinase type II: QUH67_31880.
Step 5: O-Phospho-L-homoserine => L-Threonine. O-Phospho-L-homoserine + H2O <=> L-Threonine + Orthophosphate (R01466, EC 4.2.3.1). Catalysed by threonine synthase: thrC (QUH67_03555), QUH67_17000.

Reaction sequence 2
Step 1: 3-Phospho-D-glycerate <=> 3-Phosphonooxypyruvate. 3-Phospho-D-glycerate + NAD+ <=> 3-Phosphonooxypyruvate + NADH + H+ (R01513, EC 1.1.1.95). Catalysed by D-3-phosphoglycerate dehydrogenase / 2-oxoglutarate reductase: serA (QUH67_08155), QUH67_12755, QUH67_17790, QUH67_20560, QUH67_26210, QUH67_28015, QUH67_28825, QUH67_29400, serA (QUH67_29520).
Step 2: 3-Phosphonooxypyruvate <=> O-Phospho-L-serine. O-Phospho-L-serine + 2-Oxoglutarate <=> 3-Phosphonooxypyruvate + L-Glutamate (R04173, EC 2.6.1.52). Catalysed by phosphoserine aminotransferase: QUH67_29530.
Step 3: O-Phospho-L-serine => L-Serine. O-Phospho-L-serine + H2O <=> L-Serine + Orthophosphate (R00582, EC 3.1.3.3). Catalysed by phosphoserine phosphatase: serB (QUH67_27865).

Reaction sequence 3
Step 1: Glycine + Lipoylprotein <=> [Protein]-S8-aminomethyldihydrolipoyllysine + CO2 (R03425, EC 1.4.4.2). Catalysed by glycine cleavage system P protein (glycine dehydrogenase): gcvP (QUH67_24725).
Step 2: [Protein]-S8-aminomethyldihydrolipoyllysine + Tetrahydrofolate <=> Dihydrolipoylprotein + 5,10-Methylenetetrahydrofolate + Ammonia (R04125, EC 2.1.2.10). Catalysed by glycine cleavage system T protein (aminomethyltransferase): gcvT (QUH67_24715).
Step 3: Dihydrolipoylprotein => Lipoylprotein. Dihydrolipoylprotein + NAD+ <=> Lipoylprotein + NADH + H+ (R03815, EC 1.8.1.4). Catalysed by dihydrolipoyl dehydrogenase: lpdA (QUH67_01975), lpdA (QUH67_16995).
Step 4: From the substrate of step 2: Glycine + Tetrahydrofolate => Ammonia + 5,10-Methylenetetrahydrofolate. Glycine + Tetrahydrofolate + NAD+ <=> 5,10-Methylenetetrahydrofolate + Ammonia + CO2 + NADH + H+ (R01221, EC 1.4.1.27). Catalysed by glycine cleavage system P protein (glycine dehydrogenase): gcvP; dihydrolipoyl dehydrogenase: lpdA; glycine cleavage system T protein (aminomethyltransferase): gcvT; glycine cleavage system H protein: gcvH (QUH67_24720).

Further reactions
* Glycine <=> L-Serine. 5,10-Methylenetetrahydrofolate + Glycine + H2O <=> Tetrahydrofolate + L-Serine (R00945, EC 2.1.2.1). Catalysed by glycine hydroxymethyltransferase: glyA (QUH67_15610).
* L-Serine => Pyruvate. L-Serine <=> Pyruvate + Ammonia (R00220, EC 4.3.1.19). Catalysed by threonine dehydratase: QUH67_05905, QUH67_25500, QUH67_27840, QUH67_31710.
* L-Serine + L-Homocysteine => L-Cystathionine. L-Serine + L-Homocysteine <=> L-Cystathionine + H2O (R01290, EC 4.2.1.22). Catalysed by cystathionine beta-synthase: QUH67_22280.
* L-Threonine <=> Glycine. L-Threonine <=> Glycine + Acetaldehyde (R00751, EC 4.1.2.48). Catalysed by threonine aldolase: QUH67_24425.
* Aminoacetone => Methylglyoxal. Aminoacetone + H2O + Oxygen <=> Methylglyoxal + Ammonia + Hydrogen peroxide (R02529, EC 1.4.3.21, 1.4.3.4). Catalysed by monoamine oxidase: QUH67_01465; primary-amine oxidase: QUH67_29100.
* Glycine <=> Glyoxylate. Glycine + 2-Oxoglutarate <=> Glyoxylate + L-Glutamate (R00372, EC 2.6.1.44). Catalysed by alanine-glyoxylate transaminase / serine-glyoxylate transaminase / serine-pyruvate transaminase: QUH67_02340, QUH67_11590.
* Glycine => 5-Aminolevulinate. Succinyl-CoA + Glycine <=> 5-Aminolevulinate + CoA + CO2 (R00830, EC 2.3.1.37). Catalysed by 5-aminolevulinate synthase: hemA (QUH67_03630), hemA (QUH67_09995).
* Glycine <=> L-Allothreonine. L-Allothreonine <=> Glycine + Acetaldehyde (R06171, EC 4.1.2.48). Catalysed by threonine aldolase: QUH67_24425.
* L-Threonine => 2-Oxobutanoate. L-Threonine <=> 2-Oxobutanoate + Ammonia (R00996, EC 4.3.1.19). Catalysed by threonine dehydratase: QUH67_05905, QUH67_25500, QUH67_27840, QUH67_31710.
* L-Serine <=> Hydroxypyruvate. L-Serine + Pyruvate <=> Hydroxypyruvate + L-Alanine (R00585, EC 2.6.1.51). Catalysed by alanine-glyoxylate transaminase / serine-glyoxylate transaminase / serine-pyruvate transaminase: QUH67_02340, QUH67_11590.
* L-Serine <=> Glycine. L-Serine + Glyoxylate <=> Hydroxypyruvate + Glycine (R00588, EC 2.6.1.45). Catalysed by alanine-glyoxylate transaminase / serine-glyoxylate transaminase / serine-pyruvate transaminase: QUH67_02340, QUH67_11590.
* L-Serine => L-Cysteine. L-Serine + Hydrogen sulfide <=> L-Cysteine + H2O (R00891, EC 4.2.1.22). Catalysed by cystathionine beta-synthase: QUH67_22280.
* L-Serine => Phosphatidylserine. CDP-diacylglycerol + L-Serine <=> CMP + Phosphatidylserine (R01800, EC 2.7.8.8). Catalysed by CDP-diacylglycerol---serine O-phosphatidyltransferase: QUH67_21910.
* L-Serine => L-Tryptophan. L-Serine + Indoleglycerol phosphate <=> L-Tryptophan + D-Glyceraldehyde 3-phosphate + H2O (R02722, EC 4.2.1.20). Catalysed by tryptophan synthase alpha chain: trpA (QUH67_00455); tryptophan synthase beta chain: trpB (QUH67_00460).
* D-Glycerate <=> Hydroxypyruvate. D-Glycerate + NAD+ <=> Hydroxypyruvate + NADH + H+ (R01388, EC 1.1.1.81). Catalysed by glyoxylate/hydroxypyruvate reductase: QUH67_05395, QUH67_12780, QUH67_22450.
* D-Glycerate <=> Hydroxypyruvate. D-Glycerate + NADP+ <=> Hydroxypyruvate + NADPH + H+ (R01392, EC 1.1.1.79, 1.1.1.81). Catalysed by glyoxylate/hydroxypyruvate reductase: QUH67_05395, QUH67_12780, QUH67_22450.
* D-Glycerate => 2-Phospho-D-glycerate. D-Glycerate + ATP <=> 2-Phospho-D-glycerate + ADP (R08572, EC 2.7.1.165). Catalysed by glycerate 2-kinase: QUH67_04275.
* 2-Phospho-D-glycerate <=> 3-Phospho-D-glycerate (R01518, EC 5.4.2.12). Catalysed by 2,3-bisphosphoglycerate-independent phosphoglycerate mutase: gpmI (QUH67_00765).

Compounds on the reference map, across all species
CO2; Ammonia; Pyruvate; Glycine; Glyoxylate; L-Aspartate; L-Serine; L-Tryptophan; L-Cysteine; Tetrahydrofolate; 2-Oxobutanoate; Choline; 5,10-Methylenetetrahydrofolate; Hydroxypyruvate; L-Threonine; 3-Phospho-D-glycerate; Sarcosine; D-Glycerate; L-Homoserine; Creatine; 5-Aminolevulinate; L-Aspartate 4-semialdehyde; Methylglyoxal; Betaine aldehyde; Guanidinoacetate; 2-Phospho-D-glycerate; Betaine; D-Serine; 1,3-Diaminopropane; O-Phospho-L-serine; N,N-Dimethylglycine; O-Phospho-L-homoserine; [Protein]-S8-aminomethyldihydrolipoyllysine; Aminoacetone; Lipoylprotein; L-Cystathionine; Phosphatidylserine; Dihydrolipoylprotein; 4-Phospho-L-aspartate; (R)-1-Aminopropan-2-ol; 3-Phosphonooxypyruvate; L-2,4-Diaminobutanoate; L-2-Amino-3-oxobutanoic acid; L-Allothreonine; Ectoine; N(gamma)-Acetyldiaminobutyrate; 5-Hydroxyectoine; N(alpha)-Acetyl-L-2,4-diaminobutyrate; (2S,3S)-2-Acetamido-3-hydroxy-4-aminobutyrate; 4-Amino-L-allothreonine

This pathway is Glycine, serine and threonine metabolism - Bradyrhizobium roseum.
KEGG pathway bros00260
Class: Metabolism > Amino acid metabolism

Serine is derived from 3-phospho-D-glycerate, an intermediate of glycolysis, and glycine is derived from serine. Threonine is an essential amino acid, which animals cannot synthesize. In bacteria and plants, threonine is derived from aspartate.

Modules complete in this genome
* Serine biosynthesis, glycerate-3P => serine (M00020)
* Threonine biosynthesis, aspartate => homoserine => threonine (M00018)
* Glycine cleavage system (M00621)

Related pathways
* Glycolysis / Gluconeogenesis; Citrate cycle (TCA cycle); Purine metabolism; Alanine, aspartate and glutamate metabolism; Cysteine and methionine metabolism; Valine, leucine and isoleucine biosynthesis; Lysine biosynthesis; Arginine and proline metabolism; Cyanoamino acid metabolism; D-Amino acid metabolism; Glycerophospholipid metabolism; Pyruvate metabolism; Glyoxylate and dicarboxylate metabolism; Propanoate metabolism; Methane metabolism; Porphyrin metabolism; Sulfur metabolism
